Protein glycosylation in Acidipropionibacterium jensenii

Class: Protein modification. Proteins placed by automatic annotation (unreviewed entries).

Other members. Genes: NCTC13652_00056 (A0A448NVC9)
